KEGG_PRE-MRNA-PROCESSING_FACTOR_19
Populus trichocarpa, PlantGSEA

pre-mRNA-processing factor 19

Genes (2):
- Potri.010G066000
- Potri.008G171600
